Starch metabolism in Anaerobranca californiensis DSM 14826
Subsystem of EMBL GEMs Anaerobranca californiensis DSM 14826, a genome-scale metabolic model of Anaerobranca californiensis DSM 14826. It holds 3 reactions and 2 genes.
The model file names no subsystems; reactions are grouped by the subsystem or pathway that their identifiers have in BiGG, VMH, KEGG or MetaCyc, so a group may be only a fragment of its pathway.

- 499 H2O + Starch n=1200 repeat units (300 repeat units amylose, 900 repeat units amylopectin, corresponds to potatoe starch) -> 100 D-Glucose + 100 Maltose + 300 Maltotriose in the extracellular space. Starch hydrolysis by alpha-1,4-amylase and alpha-1,6 pullulanase, encoded by WP_072907274.1 and WP_084672393.1.
- 199 H2O + Amylose (n=300 repeat units, alpha-1,4-glc) -> 100 D-Glucose + 100 Maltose in the extracellular space. Amylose hydrolysis by alpha-1,4-amylase, encoded by WP_072907274.1.
- 399 H2O + Pullulan (n=1200 repeat units, alpha-1,4 and alph-1,6 bounds) -> 400 Maltotriose in the extracellular space. Pullulane hydrolysis by alpha-1,6 pullulanase and ?, encoded by WP_084672393.1.

Genes: WP_072907274.1, WP_084672393.1